Organism: Sphingobium xenophagum. Proteins placed by automatic annotation (unreviewed entries).

Sub-pathway: glycolate from 2-phosphoglycolate
Step 1 of 1: phosphoglycolate phosphatase (EC 3.1.3.18). Genes: MBESOW_P1450 (A0A401J0Q4)
  2-phosphoglycolate + H2O = glycolate + phosphate [RHEA:14369]

Pathway: glycolate biosynthesis (organic acid metabolism) in Sphingobium xenophagum.
